A KEGG organism pathway
Organism: Virgibacillus halodenitrificans (Prokaryotes > Bacteria > Bacilli > Virgibacillus)
Genes are placed on KEGG's reference pathway by orthology. The organism may not use every step.

[Reactions]
* 1-Acyl-sn-glycerol 3-phosphate => Phosphatidate. Phosphatidate + CoA <=> 1-Acyl-sn-glycerol 3-phosphate + Acyl-CoA (R02241, EC 2.3.1.51). Catalysed by 1-acyl-sn-glycerol-3-phosphate acyltransferase: BME96_09650.
* Glycerol => sn-Glycerol 3-phosphate. ATP + Glycerol <=> ADP + sn-Glycerol 3-phosphate (R00847, EC 2.7.1.30). Catalysed by glycerol kinase: BME96_05980, BME96_13305.
* Acyl phosphate + sn-Glycerol 3-phosphate => 1-Acyl-sn-glycerol 3-phosphate. Acyl phosphate + sn-Glycerol 3-phosphate <=> 1-Acyl-sn-glycerol 3-phosphate + Orthophosphate (R12241, EC 2.3.1.275). Catalysed by acyl phosphate:glycerol-3-phosphate acyltransferase: BME96_02035, BME96_06775, BME96_10205.
* 1,2-Diacyl-sn-glycerol => Phosphatidate. ATP + 1,2-Diacyl-sn-glycerol <=> ADP + Phosphatidate (R02240, EC 2.7.1.107). Catalysed by diacylglycerol kinase (ATP): BME96_02875.
* Diglucosyldiacylglycerol => Glycerophosphoglycoglycerolipid. Phosphatidylglycerol + Diglucosyldiacylglycerol <=> 1,2-Diacyl-sn-glycerol + Glycerophosphoglycoglycerolipid (R05081, EC 2.7.8.20). Catalysed by lipoteichoic acid synthase: BME96_06785, BME96_13640.
* Digalactosyl-diacylglycerol => 1,2-Diacyl-3-beta-D-galactosyl-sn-glycerol. Digalactosyl-diacylglycerol + H2O <=> 1,2-Diacyl-3-beta-D-galactosyl-sn-glycerol + D-Galactose (R04470, EC 3.2.1.22). Catalysed by alpha-galactosidase: BME96_15605.
* alpha-Kojibiosyldiacylglycerol => Glycerophosphoglycoglycerolipid. Phosphatidylglycerol + alpha-Kojibiosyldiacylglycerol <=> 1,2-Diacyl-sn-glycerol + Glycerophosphoglycoglycerolipid (R10849, EC 2.7.8.20). Catalysed by lipoteichoic acid synthase: BME96_06785, BME96_13640.
* Glycerone => Glycerone phosphate. Phosphoenolpyruvate + Glycerone <=> Pyruvate + Glycerone phosphate (R01012, EC 2.7.1.121). Catalysed by phosphoenolpyruvate---glycerone phosphotransferase subunit DhaK: BME96_05985; phosphoenolpyruvate---glycerone phosphotransferase subunit DhaL: BME96_05990; phosphoenolpyruvate---glycerone phosphotransferase subunit DhaM: BME96_05995.
* D-Glyceraldehyde <=> D-Glycerate. D-Glyceraldehyde + NAD+ + H2O <=> D-Glycerate + NADH + H+ (R01752, EC 1.2.1.3). Catalysed by aldehyde dehydrogenase (NAD+): BME96_06210, BME96_06500, BME96_09365, BME96_12005, BME96_15645.
* D-Glycerate => 2-Phospho-D-glycerate. D-Glycerate + ATP <=> 2-Phospho-D-glycerate + ADP (R08572, EC 2.7.1.165). Catalysed by glycerate 2-kinase: BME96_14435.
* Acyl-[acyl-carrier protein] => Acyl phosphate. Acyl-[acyl-carrier protein] + Orthophosphate <=> Acyl phosphate + Acyl-carrier protein (R12240, EC 2.3.1.274). Catalysed by phosphate acyltransferase: BME96_10935.

This pathway is Glycerolipid metabolism - Virgibacillus halodenitrificans.
KEGG pathway vhl00561
Class: Metabolism > Lipid metabolism
